Organism: Saccharothrix carnea. Proteins placed by automatic annotation (unreviewed entries).

Member: N-acetylmuramic acid 6-phosphate etherase (EC 4.2.1.126). Genes: murQ (B0I31_105613, A0A2P8IB11)
  N-acetyl-D-muramate 6-phosphate + H2O = N-acetyl-D-glucosamine 6-phosphate + (R)-lactate [RHEA:26410]

Pathway: N-acetylmuramate degradation (amino-sugar metabolism) in Saccharothrix carnea.
